# Ether lipid metabolism - Caldimonas thermodepolymerans
KEGG pathway sthm00565
Organism: Caldimonas thermodepolymerans (Prokaryotes > Bacteria > Betaproteobacteria > Caldimonas)
Projected from a reference pathway through KEGG orthologs, so not all of it need apply to this organism.
Class: Metabolism > Lipid metabolism

## Reactions
  O-1-Alk-1-enyl-2-acyl-sn-glycero-3-phosphoethanolamine => 1-(1-Alkenyl)-sn-glycero-3-phosphoethanolamine. O-1-Alk-1-enyl-2-acyl-sn-glycero-3-phosphoethanolamine + H2O <=> 1-(1-Alkenyl)-sn-glycero-3-phosphoethanolamine + Carboxylate (R07379, EC 3.1.1.4). Catalysed by phospholipase A1/A2: IS481_16250.
  1-Radyl-2-acyl-sn-glycero-3-phosphocholine => 1-Organyl-2-lyso-sn-glycero-3-phosphocholine. 1-Radyl-2-acyl-sn-glycero-3-phosphocholine + H2O <=> 1-Organyl-2-lyso-sn-glycero-3-phosphocholine + Carboxylate (R07387, EC 3.1.1.4). Catalysed by phospholipase A1/A2: IS481_16250.
